# Protein biosynthesis > translation elongation

Organism: Zostera marina
Source: MapMan bin assignment (PLAZA 5.0)

Protein biosynthesis > translation elongation > eEF1 aminoacyl-tRNA binding factor activity (7):
Zosma01g17480, Zosma01g38690, Zosma01g41620, Zosma01g41660, Zosma01g41770, Zosma02g00700, Zosma03g02130

Protein biosynthesis > translation elongation > eEF2 mRNA-translocation factor activity (12):
Zosma03g32730 Zosma02g23500 Zosma01g41900 Zosma04g20070 Zosma04g25700 Zosma01g19940 Zosma01g19910 Zosma05g30220 Zosma05g31740 Zosma03g32800 Zosma03g32740 Zosma03g24370

Protein biosynthesis > translation elongation > eEF5 poly-P/G elongation factor activity (5):
- Zosma03g12890
- Zosma01g01560
- Zosma03g21290
- Zosma01g22010
- Zosma03g06420

Identifier: 17.5
Parent bin: Protein biosynthesis
Child terms with annotated genes: Protein biosynthesis > translation elongation > eEF1 aminoacyl-tRNA binding factor activity (7); Protein biosynthesis > translation elongation > eEF2 mRNA-translocation factor activity (12); Protein biosynthesis > translation elongation > eEF5 poly-P/G elongation factor activity (5)
